Organism: Kribbella pratensis. Proteins placed by automatic annotation (unreviewed entries).

Sub-pathway: FMN from riboflavin (ATP route)
Step 1 of 1: riboflavin kinase (EC 2.7.1.26); FAD synthase (EC 2.7.7.2). Genes: EV653_1029 (A0A4R8CHL6)
  riboflavin + ATP = FMN + ADP + H(+) [RHEA:14357]
  FMN + ATP + H(+) = FAD + diphosphate [RHEA:17237]

Pathway: FMN biosynthesis (cofactor biosynthesis) in Kribbella pratensis.
